# Secondary metabolism > phenolics > flavonoid biosynthesis > chalcones > chalcone synthase activity

Organism: Anthoceros agrestis
Source: MapMan bin assignment (PLAZA 5.0)

Secondary metabolism > phenolics > flavonoid biosynthesis > chalcones > chalcone synthase activity > chalcone synthase (CHS) (1):
- AagrBONN_evm.TU.Sc2ySwM_117.3230

Identifier: 9.2.2.2.1
Parent bin: Secondary metabolism > phenolics > flavonoid biosynthesis > chalcones
Child terms with annotated genes: Secondary metabolism > phenolics > flavonoid biosynthesis > chalcones > chalcone synthase activity > chalcone synthase (CHS) (1)
